Regulon: BnaC06g02930D targets
Species: Brassica napus
Database: PlantRegMap
Method: promoter motif matches that lie in conserved elements or pass the FunTFBS conservation filter

Targets with a functional binding site (FunTFBS) (17):
BnaC08g49860D BnaC01g26860D BnaC06g28960D BnaC06g30350D BnaC06g28970D BnaA07g05710D BnaA05g07560D BnaC01g27130D BnaA09g31930D BnaA03g08200D BnaC02g19670D BnaC01g22580D BnaA02g31450D BnaC05g33840D BnaA02g16890D BnaC08g22740D BnaCnng12760D
